Glycolysis / Gluconeogenesis in unclassified Clostridiales 2 (metagenomic species pangenome msp_1179)
Subsystem of Gut microbiome atlas model msp_1179, a genome-scale metabolic model of unclassified Clostridiales 2 (metagenomic species pangenome msp_1179). It holds 17 reactions.
The model file names no subsystems; reactions are grouped by the subsystem or pathway that their identifiers have in BiGG, VMH, KEGG or MetaCyc, so a group may be only a fragment of its pathway.

- ATP + Oxaloacetate + H+ → ADP + CO2 + Phosphoenolpyruvate in the cytosol. ATP:oxaloacetate carboxy-lyase (transphosphorylating) (EC 4.1.1.49), no gene assigned.
- ADP + Phosphoenolpyruvate → ATP + Pyruvate in the cytosol. ATP:pyruvate O2-phosphotransferase (EC 2.7.1.40), no gene assigned.
- Pyruvate + TPP + H+ → CO2 + 2-Hydroxyethyl-ThPP in the cytosol. pyruvate:thiamin diphosphate acetaldehydetransferase (EC 1.2.4.1, 2.2.1.6, 4.1.1.1), no gene assigned.
- Lipoamide + 2-Hydroxyethyl-ThPP → TPP + S-Acetyldihydrolipoamide in the cytosol. 2-(alpha-Hydroxyethyl)thiamine diphosphate:lipoamide (EC 1.2.4.1), no gene assigned.
- NADH + Pyruvate + H+ → NAD + L-Lactate in the cytosol. (S)-Lactate:NAD+ oxidoreductase (EC 1.1.1.27), no gene assigned.
- CoA + Pyruvate + 2 Oxidizedferredoxin → CO2 + Acetyl-CoA + 2 H+ + 2 Reducedferredoxin in the cytosol. pyruvate:ferredoxin 2-oxidoreductase (CoA-acetylating) (EC 1.2.7.1), no gene assigned.
- 2-Phospho-D-glycerate ⇌ H2O + Phosphoenolpyruvate in the cytosol. 2-Phospho-D-glycerate hydro-lyase (EC 4.2.1.11), no gene assigned.
- NAD + Ethanol ⇌ NADH + H+ + Acetaldehyde in the cytosol. Ethanol:NAD+ oxidoreductase (EC 1.1.1.1, 1.1.1.71), no gene assigned.
- Glucose-1-phosphate ⇌ D-glucose-6-phosphate in the cytosol. alpha-D-Glucose 1-phosphate 1,6-phosphomutase (EC 5.4.2.2, 5.4.2.5), no gene assigned.
- D-glucose-6-phosphate ⇌ beta-D-Glucose 6-phosphate in the cytosol. alpha-D-Glucose 6-phosphate ketol-isomerase (EC 5.1.3.15, 5.3.1.9), no gene assigned.
- beta-D-Glucose 6-phosphate ⇌ D-fructose-6-phosphate in the cytosol. beta-D-Glucose 6-phosphate ketol-isomerase (EC 5.3.1.9), no gene assigned.
- Glyceraldehyde3-phosphate ⇌ Glycerone-phosphate in the cytosol. D-Glyceraldehyde-3-phosphate ketol-isomerase (EC 5.3.1.1), no gene assigned.
- NAD + Phosphate + Glyceraldehyde3-phosphate ⇌ NADH + 1,3-Bisphospho-D-glycerate in the cytosol. D-Glyceraldehyde-3-phosphate:NAD+ oxidoreductase(phosphorylating) (EC 1.2.1.12, 1.2.1.13, 1.2.1.59), no gene assigned.
- ADP + 1,3-Bisphospho-D-glycerate → ATP + H+ + 3-Phosphoglycerate in the cytosol. ATP:3-phospho-D-glycerate 1-phosphotransferase (EC 2.7.2.3), no gene assigned.
- 2-Phospho-D-glycerate ⇌ 3-Phosphoglycerate in the cytosol. 2-Phospho-D-glycerate 2,3-phosphomutase (EC 5.4.2.1, 5.4.2.4), no gene assigned.
- D-Glucose ⇌ beta-D-Glucose in the cytosol. alpha-D-Glucose 1-epimerase (EC 5.1.3.3), no gene assigned.
- ATP + beta-D-Glucose → ADP + beta-D-Glucose 6-phosphate in the cytosol. ATP:D-glucose 6-phosphotransferase (EC 2.7.1.1, 2.7.1.2), no gene assigned.